# Virion - Herpesvirus - Larimichthys crocea (large yellow croaker)
KEGG pathway lco03266
Organism: Larimichthys crocea (large yellow croaker) (Eukaryotes > Animals > Fishes > other Teleostei)
Derived from the reference map by orthology, which does not show that the pathway is active here.
Class: Genetic Information Processing > Information processing in viruses

[Genes]
* ide (104921911): insulin-degrading enzyme isoform X1 [K01408; EC 3.4.24.56]
* 104939379: tumor necrosis factor receptor superfamily member 5 isoform X1 [K05152]
* 104939381: tumor necrosis factor receptor superfamily member 14-like [K05152]
* 109136699: tumor necrosis factor receptor superfamily member 5 isoform X2 [K05152]
* nectin1b (104925954): nectin-1 isoform X5 [K06081]
* nectin1a (104929940): nectin-1 [K06081]
* si:ch211-214p13.3 (104935604): poliovirus receptor isoform X1 [K06081]
* itga5 (104919896): integrin alpha-5 [K06484]
* 104933214: integrin alpha-5 [K06484]
* itgb3a (104926218): integrin beta-3 [K06493]
* itgb3 (104930968): integrin beta-3 [K06493]
* si:ch73-22o12.1 (104922249): nectin-2 isoform X1 [K06531]
* pvrl2l (104929036): nectin-2 isoform X2 [K06531]
* igf2r (104934231): cation-independent mannose-6-phosphate receptor [K06564]
